Urea degradation in Pseudolabrys taiwanensis

Class: Nitrogen metabolism. Proteins placed by automatic annotation (unreviewed entries).

Sub-pathway: CO(2) and NH(3) from urea (urease route)
Step 1 of 1: urease (EC 3.5.1.5). Genes: ureA (DW352_26370, A0A346A3J6), ureB (DW352_26380, A0A346A3J8), ureC (DW352_26385, A0A346A3J9)
  urea + 2 H2O + H(+) = hydrogencarbonate + 2 NH4(+) [RHEA:20557]
